Organism: Algoriphagus lacus. Proteins placed by automatic annotation (unreviewed entries).

Member: molybdopterin molybdotransferase (EC 2.10.1.1). Genes: D0X99_11820 (A0A418PRB0)
  adenylyl-molybdopterin + molybdate = Mo-molybdopterin + AMP + H(+) [RHEA:35047]
Member: GTP 3',8-cyclase (EC 4.1.99.22). Genes: moaA (D0X99_11825, A0A418PRF1)
  GTP + AH2 + S-adenosyl-L-methionine = (8S)-3',8-cyclo-7,8-dihydroguanosine 5'-triphosphate + 5'-deoxyadenosine + L-methionine + A + H(+) [RHEA:49576]
Other members. Genes: D0X99_11795 (A0A418PR93)

Pathway: molybdopterin biosynthesis (cofactor biosynthesis) in Algoriphagus lacus.
